Carbohydrate-active enzymes of one genome, by CAZy family (locus or protein name [GenBank protein]).
Glycoside Hydrolases (GH) in 2 proteins; Carbohydrate-Binding Modules (CBM) in 1 proteins

GH18
  chitinase 2 (Chi2) [QSI99333.1]
CBM5+GH18
  chitinase 1 (Chi1) [QSI99332.1]

Name of this entry: Xenorhabdus budapestensis C72.